EMBL GEMs Thermaerobacter marianensis DSM 12885: Glutamate metabolism
Organism: Thermaerobacter marianensis DSM 12885
3 reactions and 4 genes.
The model file names no subsystems; reactions are grouped by the subsystem or pathway that their identifiers have in BiGG, VMH, KEGG or MetaCyc, so a group may be only a fragment of its pathway.

1. Glutamine synthetase, EC 6.3.1.2
   ATP + L-Glutamate + Ammonium → ADP + L-Glutamine + H+ + Phosphate  (cytosol)
   Genes: WP_042501133.1

2. Glutamate Decarboxylase, EC 4.1.1.15
   L-Glutamate + H+ → 4-Aminobutanoate + CO2  (cytosol)
   Genes: WP_013496714.1

3. Glutamate dehydrogenase  NAD, EC 1.4.1.4
   L-Glutamate + H2O + NAD+ → 2-Oxoglutarate + H+ + NADH + Ammonium  (cytosol)
   Genes: WP_013495275.1 or WP_013495710.1